Chorismate biosynthesis in Dendronalium phyllosphericum CENA369

Class: Metabolic intermediate biosynthesis. Proteins placed by automatic annotation (unreviewed entries).

Sub-pathway: chorismate from D-erythrose 4-phosphate and phosphoenolpyruvate
Step 1 of 7: 3-deoxy-7-phosphoheptulonate synthase (EC 2.5.1.54). Genes: I8752_02270 (A0A8J7I3P1)
  D-erythrose 4-phosphate + phosphoenolpyruvate + H2O = 7-phospho-2-dehydro-3-deoxy-D-arabino-heptonate + phosphate [RHEA:14717]
Step 2 of 7: 3-dehydroquinate synthase (EC 4.2.3.4). Genes: aroB (I8752_06875, A0A8J7I196)
  7-phospho-2-dehydro-3-deoxy-D-arabino-heptonate = 3-dehydroquinate + phosphate [RHEA:21968]
Step 3 of 7: 3-dehydroquinate dehydratase (EC 4.2.1.10). Genes: aroQ (I8752_19985, A0A8J7IDF6)
  3-dehydroquinate = 3-dehydroshikimate + H2O [RHEA:21096]
Step 4 of 7: shikimate dehydrogenase (NADP(+)) (EC 1.1.1.25). Genes: aroE (I8752_18765, A0A8J7I5B7)
  shikimate + NADP(+) = 3-dehydroshikimate + NADPH + H(+) [RHEA:17737]
Step 5 of 7: shikimate kinase (EC 2.7.1.71). Genes: aroK (I8752_11595, A0A8J7LFB8)
  shikimate + ATP = 3-phosphoshikimate + ADP + H(+) [RHEA:13121]
Step 6 of 7: 3-phosphoshikimate 1-carboxyvinyltransferase (EC 2.5.1.19). Genes: aroA (I8752_04995, A0A8J7HY69), aroA (I8752_08760, A0A8J7LEJ4)
  3-phosphoshikimate + phosphoenolpyruvate = 5-O-(1-carboxyvinyl)-3-phosphoshikimate + phosphate [RHEA:21256]
Step 7 of 7: chorismate synthase (EC 4.2.3.5). Genes: aroC (I8752_28040, A0A8J7LLU9)
  5-O-(1-carboxyvinyl)-3-phosphoshikimate = chorismate + phosphate [RHEA:21020]
